MapMan bin: RNA processing > organelle machinery > pre-mRNA splicing > mitochondrial RNA splicing > group-II intron splicing > splicing factor (MISF68)
Species: Ananas comosus
Database: MapMan bin assignment (PLAZA 5.0)
Identifier: 16.11.4.2.1.11
Parent bin: RNA processing > organelle machinery > pre-mRNA splicing > mitochondrial RNA splicing > group-II intron splicing

Genes assigned to this bin (1):
- Aco004411
